Purine nucleoside salvage in Rufibacter immobilis

Class: Purine metabolism. Proteins placed by automatic annotation (unreviewed entries).

Other members. Genes: EFA69_13000 (A0A3M9MNK0)
